Bacterial secretion system - Flagellimonas rhodophyticola
KEGG pathway frh03070
Organism: Flagellimonas rhodophyticola (Prokaryotes > Bacteria > Bacteroidota > Flagellimonas)
Derived from the reference map by orthology, which does not show that the pathway is active here.
Only part of this genome's gene assignments is listed here.
Class: Environmental Information Processing > Membrane transport

Gram-negative bacteria secrete a wide range of proteins whose functions include biogenesis of organelles, such as pilli and flagella, nutrient acquisition, virulence, and efflux of drugs and other toxins. Six distinct secretion systems have been shown to mediate protein export through the inner and outer membranes of Gram-negative bacteria. These pathways are highly conserved throughout the Gram-negative bacterial species. In Gram-positive bacteria, secreted proteins are commonly translocated across the single membrane by the Sec pathway or the two-arginine (Tat) pathway.

Genes:
secG (ACOKFG_00580): preprotein translocase subunit SecG [K03075]
secY (ACOKFG_16060): preprotein translocase subunit SecY [K03076]
ftsY (ACOKFG_08395): fused signal recognition particle receptor [K03110]
yajC (ACOKFG_14650): preprotein translocase subunit YajC [K03210]
